# Lipoic acid metabolism - Corynebacterium provencense
KEGG pathway cpre00785
Organism: Corynebacterium provencense (Prokaryotes > Bacteria > Actinomycetota > Corynebacterium)
Derived from the reference map by orthology, which does not show that the pathway is active here.
Class: Metabolism > Metabolism of cofactors and vitamins

Pyruvate oxidation, pyruvate => acetyl-CoA (module M00307, complete in this genome)
(1) Pyruvate + Thiamin diphosphate => 2-(alpha-Hydroxyethyl)thiamine diphosphate. Pyruvate + Thiamin diphosphate <=> 2-(alpha-Hydroxyethyl)thiamine diphosphate + CO2 (R00014, EC 1.2.4.1). Catalysed by pyruvate dehydrogenase E1 component: aceE (Csp1_17310).
(2) 2-(alpha-Hydroxyethyl)thiamine diphosphate + Enzyme N6-(lipoyl)lysine <=> [Dihydrolipoyllysine-residue acetyltransferase] S-acetyldihydrolipoyllysine + Thiamin diphosphate (R03270, EC 1.2.4.1). Catalysed by pyruvate dehydrogenase E1 component: aceE.
(3) [Dihydrolipoyllysine-residue acetyltransferase] S-acetyldihydrolipoyllysine => Acetyl-CoA + Enzyme N6-(dihydrolipoyl)lysine. Acetyl-CoA + Enzyme N6-(dihydrolipoyl)lysine <=> CoA + [Dihydrolipoyllysine-residue acetyltransferase] S-acetyldihydrolipoyllysine (R02569, EC 2.3.1.12). Catalysed by pyruvate dehydrogenase E2 component (dihydrolipoyllysine-residue acetyltransferase): aceF (Csp1_16900), pdhC (Csp1_18980).
* Alternative to steps 1-3: Pyruvate => Acetyl-CoA. Pyruvate + CoA + NAD+ <=> Acetyl-CoA + CO2 + NADH + H+ (R00209, EC 1.2.1.104). Catalysed by pyruvate dehydrogenase E1 component: aceE; dihydrolipoyl dehydrogenase: lpd (Csp1_04950), Csp1_18970; pyruvate dehydrogenase E2 component (dihydrolipoyllysine-residue acetyltransferase): aceF, pdhC.
(4) Enzyme N6-(dihydrolipoyl)lysine <=> Enzyme N6-(lipoyl)lysine. Enzyme N6-(dihydrolipoyl)lysine + NAD+ <=> Enzyme N6-(lipoyl)lysine + NADH + H+ (R07618, EC 1.8.1.4). Catalysed by dihydrolipoyl dehydrogenase: lpd, Csp1_18970.

Lipoic acid biosynthesis, plants and bacteria, octanoyl-ACP => dihydrolipoyl-E2/H (module M00881, complete in this genome)
(1) Octanoyl-[acp] => [Lipoyl-carrier protein E2]-N6-octanoyl-L-lysine. Octanoyl-[acp] + Lipoyl-carrier protein E2 <=> [Lipoyl-carrier protein E2]-N6-octanoyl-L-lysine + Acyl-carrier protein (R12427, EC 2.3.1.181). Catalysed by lipoyl(octanoyl) transferase: lipB (Csp1_16910).
(2) [Lipoyl-carrier protein E2]-N6-octanoyl-L-lysine => Enzyme N6-(dihydrolipoyl)lysine. [Lipoyl-carrier protein E2]-N6-octanoyl-L-lysine + [Fe-S] cluster scaffold protein carrying a [4Fe-4S]2+ cluster + 2 S-Adenosyl-L-methionine + 2 Reduced [2Fe-2S] ferredoxin + 8 H+ <=> Enzyme N6-(dihydrolipoyl)lysine + [Fe-S] cluster scaffold protein + 2 Hydrogen sulfide + 4 Fe2+ + 2 L-Methionine + 2 5'-Deoxyadenosine + 2 Oxidized [2Fe-2S] ferredoxin (R12423, EC 2.8.1.8). Catalysed by lipoyl synthase: lipA_1 (Csp1_16920).
(3) From the substrate of step 1: Octanoyl-[acp] => [Glycine cleavage system H]-N6-octanoyl-L-lysine. Octanoyl-[acp] + Glycine cleavage system H <=> [Glycine cleavage system H]-N6-octanoyl-L-lysine + Acyl-carrier protein (R12428, EC 2.3.1.181). Catalysed by lipoyl(octanoyl) transferase: lipB.
(4) [Glycine cleavage system H]-N6-octanoyl-L-lysine => Dihydrolipoylprotein. [Glycine cleavage system H]-N6-octanoyl-L-lysine + [Fe-S] cluster scaffold protein carrying a [4Fe-4S]2+ cluster + 2 S-Adenosyl-L-methionine + 2 Reduced [2Fe-2S] ferredoxin + 8 H+ <=> Dihydrolipoylprotein + [Fe-S] cluster scaffold protein + 2 Hydrogen sulfide + 4 Fe2+ + 2 L-Methionine + 2 5'-Deoxyadenosine + 2 Oxidized [2Fe-2S] ferredoxin (R12424, EC 2.8.1.8). Catalysed by lipoyl synthase: lipA_1.

Glycine cleavage system (module M00621, complete in this genome)
(1) Glycine + Lipoylprotein <=> [Protein]-S8-aminomethyldihydrolipoyllysine + CO2 (R03425, EC 1.4.4.2). Catalysed by glycine cleavage system P protein (glycine dehydrogenase): gcvP (Csp1_23560).
(2) [Protein]-S8-aminomethyldihydrolipoyllysine + Tetrahydrofolate <=> Dihydrolipoylprotein + 5,10-Methylenetetrahydrofolate + Ammonia (R04125, EC 2.1.2.10). Catalysed by glycine cleavage system T protein (aminomethyltransferase): gcvT (Csp1_23550).
(3) Dihydrolipoylprotein <=> Lipoylprotein. Dihydrolipoylprotein + NAD+ <=> Lipoylprotein + NADH + H+ (R03815, EC 1.8.1.4). Catalysed by dihydrolipoyl dehydrogenase: lpd, Csp1_18970.
(4) From the substrate of step 2: Glycine + Tetrahydrofolate => Ammonia + 5,10-Methylenetetrahydrofolate. Glycine + Tetrahydrofolate + NAD+ <=> 5,10-Methylenetetrahydrofolate + Ammonia + CO2 + NADH + H+ (R01221, EC 1.4.1.27). Catalysed by glycine cleavage system P protein (glycine dehydrogenase): gcvP; dihydrolipoyl dehydrogenase: lpd, Csp1_18970; glycine cleavage system T protein (aminomethyltransferase): gcvT; glycine cleavage system H protein: gcvH (Csp1_23540).

Further reactions
* 2-Oxoglutarate + Thiamin diphosphate => 3-Carboxy-1-hydroxypropyl-ThPP. 2-Oxoglutarate + Thiamin diphosphate <=> 3-Carboxy-1-hydroxypropyl-ThPP + CO2 (R00621, EC 1.2.4.2). Catalysed by multifunctional 2-oxoglutarate metabolism enzyme: odhA (Csp1_10100).
* 3-Carboxy-1-hydroxypropyl-ThPP + Enzyme N6-(lipoyl)lysine <=> [Dihydrolipoyllysine-residue succinyltransferase] S-succinyldihydrolipoyllysine + Thiamin diphosphate (R03316, EC 1.2.4.2). Catalysed by multifunctional 2-oxoglutarate metabolism enzyme: odhA.
* [Dihydrolipoyllysine-residue succinyltransferase] S-succinyldihydrolipoyllysine => Succinyl-CoA + Enzyme N6-(dihydrolipoyl)lysine. Succinyl-CoA + Enzyme N6-(dihydrolipoyl)lysine <=> CoA + [Dihydrolipoyllysine-residue succinyltransferase] S-succinyldihydrolipoyllysine (R02570, EC 2.3.1.61). Catalysed by multifunctional 2-oxoglutarate metabolism enzyme: odhA.
* (R)-Lipoate => Lipoyl-AMP. ATP + (R)-Lipoate <=> Diphosphate + Lipoyl-AMP (R07770, EC 6.3.1.20). Catalysed by lipoate---protein ligase: Csp1_19460.
* Octanoic acid => [Lipoyl-carrier protein E2]-N6-octanoyl-L-lysine. ATP + Octanoic acid + Lipoyl-carrier protein E2 <=> [Lipoyl-carrier protein E2]-N6-octanoyl-L-lysine + AMP + Diphosphate (R12429, EC 6.3.1.20). Catalysed by lipoate---protein ligase: Csp1_19460.
* (R)-Lipoate => Lipoylprotein. ATP + (R)-Lipoate + Glycine cleavage system H <=> Lipoylprotein + AMP + Diphosphate (R12433, EC 6.3.1.20). Catalysed by lipoate---protein ligase: Csp1_19460.
* Dihydrolipoate => Dihydrolipoyl-AMP. ATP + Dihydrolipoate <=> Dihydrolipoyl-AMP + Diphosphate (R12434). Catalysed by lipoate---protein ligase: Csp1_19460.
* (R)-Lipoate => Enzyme N6-(lipoyl)lysine. ATP + (R)-Lipoate + Lipoyl-carrier protein E2 <=> Enzyme N6-(lipoyl)lysine + AMP + Diphosphate (R12449, EC 6.3.1.20). Catalysed by lipoate---protein ligase: Csp1_19460.

Modules complete in this genome
* Glycine cleavage system (M00621)
* Pyruvate oxidation, pyruvate => acetyl-CoA (M00307)
* Lipoic acid biosynthesis, plants and bacteria, octanoyl-ACP => dihydrolipoyl-E2/H (M00881)
